A KEGG organism pathway
Organism: Suncus etruscus (white-toothed pygmy shrew) (Eukaryotes > Animals > Mammals > Eulipotyphla)
Derived from the reference map by orthology, which does not show that the pathway is active here.

## Interactions and regulation (reference wiring, genes placed by orthology)
* Key: -> activation, -| inhibition, => induced expression, =| repressed expression, --- binding, -+- dissociation, ..> indirect effect, -/- lost interaction, ... state change.
* SLC8A3/SLC8A1/SLC8A2 is linked to Sodium cation and Calcium cation (relation type not given)
* Calcium cation is linked to PLCD1/PLCD4/PLCD3 and MCU (relation type not given)
* PLCD1/PLCD4/PLCD3 is linked to ITPR1/ITPR2/ITPR3 via D-myo-Inositol 1,4,5-trisphosphate
* PLCD1/PLCD4/PLCD3 is linked to PRKCA/PRKCB/PRKCG via Diacylglycerol
* ITPR1/ITPR2/ITPR3 is linked to Calcium cation (relation type not given)
* PRKCA/PRKCB/PRKCG is linked to Calcium cation (relation type not given)
* CHRM1 group (CHRM1, CHRM3, CHRM5, ADRB1, ADRB2, ADRB3, DRD1, HRH2, HTR4, HTR5A, HTR6, HTR7, ADORA2A, ADORA2B, 126008870 [HTR5]) -> GNAS/GNAL/126013337 [GNAS]
* GNAS/GNAL/126013337 [GNAS] -> ADCY1 group (ADCY1, ADCY2, ADCY3, ADCY4, ADCY7, ADCY8, ADCY9)
* ADCY1 group is linked to PRKACB/PRKACA via 3',5'-Cyclic AMP
* PRKACB/PRKACA -| PLN (phosphorylation)
* PLN -| ATP2A3/ATP2A1/ATP2A2
* ATP2A3/ATP2A1/ATP2A2 is linked to Calcium cation (relation type not given)
* ATP2B2 group (ATP2B2, ATP2B3, ATP2B4, ATP2B1, 125998817 [ATP2B]) is linked to Calcium cation (relation type not given)
* STIM1/STIM2 -> ORAI1/ORAI2/ORAI3
* ORAI1/ORAI2/ORAI3 is linked to Calcium cation (relation type not given)
* SLN group (SLN, MRLN, ARLN, ERLN) -| ATP2A3/ATP2A1/ATP2A2
* The complex of VDAC1 group (VDAC1, VDAC2, VDAC3, 126027649 [VDAC2], 126003391 [VDAC3], 126024144 [VDAC3]) + PPIF + SLC25A5 group (SLC25A5, SLC25A6, SLC25A31, SLC25A4) is linked to Calcium cation (relation type not given)
* TNNC1/TNNC2 is linked to Calcium cation (relation type not given)
* CACNA1C group (CACNA1C, CACNA1D, CACNA1F, CACNA1S) is linked to Calcium cation (relation type not given)
* CACNA1C group -> RYR1/RYR2/RYR3
* RYR1/RYR2/RYR3 is linked to Calcium cation (relation type not given)
* CACNA1A/CACNA1B/CACNA1E is linked to Calcium cation (relation type not given)
* CACNA1G/CACNA1H/CACNA1I is linked to Calcium cation (relation type not given)
* GRIN1 group (GRIN1, GRIN2A, GRIN2B, GRIN2C, GRIN2D, GRIN3A, GRIN3B, P2RX1, P2RX2, P2RX3, P2RX4, P2RX5, P2RX6, P2RX7, 126021825 [CHRNA7]) is linked to Calcium cation (relation type not given)
* HRC --- TRDN
* HRC --- ATP2A3/ATP2A1/ATP2A2
* PHKG2 group (PHKG2, PHKG1, PHKA2, PHKA1, PHKB) --- CALM1 group (CALM1, CALML4, CALM2, CALM3, 126001307 [CALM], 126013297 [CALM], 126013298 [CALM], 126031280 [CALM])
* CALM1 group -> MYLK4 group (MYLK4, MYLK2, MYLK, MYLK3); PDE1A/PDE1B/PDE1C; ADCY1/ADCY3/ADCY8
* CALM1 group is linked to Calcium cation (relation type not given)
* CALM1 group --- NOS1/NOS2/NOS3
* PPP3CC group (PPP3CC, PPP3CA, PPP3CB, PPP3R2, PPP3R1, 126028224 [PPP3C]) --- CALM1 group
* PPP3CC group -> NFATC1 group (NFATC1, NFATC2, NFATC3, NFATC4); TFEB (dephosphorylation)
* CAMK1 group (CAMK1, CAMK1G, CAMK1D, CAMK2A, CAMK2D, CAMK2G, CAMK2B, CAMK4, 126029708 [CAMK1]) --- CALM1 group
* EGF group (EGF, TGFA, PDGFA, PDGFB, PDGFC, PDGFD, FGF1, FGF2, FGF8, FGF10, FGF17, FGF6, FGF20, FGF18, FGF9, FGF3, FGF4, FGF7, FGF22, FGF5, FGF19, FGF21, FGF23, VEGFA, VEGFB, VEGFD, VEGFC, NGF, HGF, MST1, GDNF) -> EGFR group (EGFR, ERBB2, ERBB3, ERBB4, PDGFRA, PDGFRB, FGFR1, FGFR2, FGFR3, FGFR4, FLT1, FLT4, KDR, NTRK1, NTRK2, NTRK3, MET, MST1R, RET)
* EGFR group -> PLCG1/PLCG2
* PLCG1/PLCG2 is linked to ITPR1/ITPR2/ITPR3 via D-myo-Inositol 1,4,5-trisphosphate
* PLCG1/PLCG2 is linked to PRKCA/PRKCB/PRKCG via Diacylglycerol
* F2R group (F2R, BDKRB1, BDKRB2, CHRM1, CHRM2, CHRM3, ADRA1A, ADRA1B, ADRA1D, HRH1, HTR2C, HTR2B, HTR2A, AGTR1, GRPR, CCKAR, CCKBR, CXCR4, EDNRA, EDNRB, NTSR1, TACR1, TACR2, TACR3, AVPR1A, AVPR1B, OXTR, LHCGR, PTGER1, PTGER3, PTGFR, TBXA2R, PTAFR, TRHR, LTB4R2, CYSLTR2, GRM1, GRM5, 126018395 [TRHR]) -> GNA11 group (GNA11, GNA14, GNA15, 126003511 [GNAQ])
* GNA11 group -> PLCB1 group (PLCB1, PLCB3, PLCB4, PLCB2)
* PLCB1 group is linked to ITPR1/ITPR2/ITPR3 via D-myo-Inositol 1,4,5-trisphosphate
* PLCB1 group is linked to PRKCA/PRKCB/PRKCG via Diacylglycerol
* 126015875 [IGH] -> PLCG1/PLCG2
* PLCE1 is linked to ITPR1/ITPR2/ITPR3 via D-myo-Inositol 1,4,5-trisphosphate
* PLCE1 is linked to PRKCA/PRKCB/PRKCG via Diacylglycerol
* PLCE1 is linked to 3',5'-Cyclic AMP (relation type not given)
* PLCZ1 is linked to ITPR1/ITPR2/ITPR3 via D-myo-Inositol 1,4,5-trisphosphate
* PLCZ1 is linked to PRKCA/PRKCB/PRKCG via Diacylglycerol
* CASQ1/CASQ2 --- the complex of TRDN + 126020481 [ASPH] + RYR1/RYR2/RYR3
* PTK2B is linked to Calcium cation (relation type not given)
* CD38 is linked to RYR1/RYR2/RYR3 via Cyclic ADP-ribose
* CD38 is linked to ATP and NADH (relation type not given)
* CD38 is linked to TPCN1/TPCN2 via Nicotinic acid adenine dinucleotide phosphate
* TPCN1/TPCN2 is linked to Calcium cation (relation type not given)
* SPHK2 is linked to Sphingosine 1-phosphate (relation type not given)
* 1-Phosphatidyl-1D-myo-inositol 3,5-bisphosphate is linked to TPCN1/TPCN2 and MCOLN1/MCOLN2/MCOLN3 (relation type not given)
* MCOLN1/MCOLN2/MCOLN3 is linked to Calcium cation (relation type not given)
* ITPKB/ITPKA/ITPKC is linked to Calcium cation (relation type not given)

## Genes
* FGF8 (125994821): fibroblast growth factor 8 isoform X1 [K04358]
* HTR7 (125994875): 5-hydroxytryptamine receptor 7 [K04163]
* FGFR2 (125994891): fibroblast growth factor receptor 2 isoform X1 [K05093; EC 2.7.10.1]
* ADRB1 (125994915): beta-1 adrenergic receptor [K04141]
* TACR2 (125994998): substance-K receptor [K04223]
* RET (125995054): proto-oncogene tyrosine-protein kinase receptor Ret [K05126; EC 2.7.10.1]
* MYLK4 (125995947): myosin light chain kinase family member 4 [K00907; EC 2.7.11.18]
* TFEB (125995972): transcription factor EB [K15590]
* VEGFA (125996266): vascular endothelial growth factor A [K05448]
* ITPR3 (125996360): inositol 1,4,5-trisphosphate receptor type 3 [K04960]
* ADCY8 (125997104): adenylate cyclase type 8 isoform X1 [K08048; EC 4.6.1.1]
* NGF (125997353): beta-nerve growth factor [K02582]
* CASQ2 (125997540): calsequestrin-2 [K23445]
* ATP2B2 (125998033): plasma membrane calcium-transporting ATPase 2 isoform X1 [K05850; EC 7.2.2.10]
* F2R (125998045): proteinase-activated receptor 1 [K03914]
* HRH1 (125998055): histamine H1 receptor [K04149]
* OXTR (125998066): oxytocin receptor [K04229]
* CAMK1 (125998068): calcium/calmodulin-dependent protein kinase type 1 [K08794; EC 2.7.11.17]
* ITPR1 (125998103): inositol 1,4,5-trisphosphate receptor type 1 isoform X1 [K04958]
* PLCD1 (125998170): 1-phosphatidylinositol 4,5-bisphosphate phosphodiesterase delta-1 isoform X1 [K05857; EC 3.1.4.11]
* PHKA2 (125998718): phosphorylase b kinase regulatory subunit alpha, liver isoform [K07190]
* GRPR (125998733): gastrin-releasing peptide receptor isoform X1 [K04169]
* VEGFD (125998737): vascular endothelial growth factor D [K05449]
* 125998817: LOW QUALITY PROTEIN: plasma membrane calcium-transporting ATPase 2-like [K05850; EC 7.2.2.10]
* CACNA1F (125999147): LOW QUALITY PROTEIN: voltage-dependent L-type calcium channel subunit alpha-1F [K04853]
* PHKA1 (125999155): phosphorylase b kinase regulatory subunit alpha, skeletal muscle isoform [K07190]
* ATP2B3 (125999420): plasma membrane calcium-transporting ATPase 3 isoform X1 [K05850; EC 7.2.2.10]
* HTR2C (125999516): 5-hydroxytryptamine receptor 2C [K04157]
* SLC25A5 (125999532): ADP/ATP translocase 2 [K05863]
* GDNF (126000344): glial cell line-derived neurotrophic factor [K05452]
* SLC25A6 (126000571): ADP/ATP translocase 3 [K05863]
* ORAI1 (126000737): calcium release-activated calcium channel protein 1 [K16056]
* ADCY2 (126000769): adenylate cyclase type 2 [K08042; EC 4.6.1.1]
* CACNA1H (126000814): voltage-dependent T-type calcium channel subunit alpha-1H [K04855]
* PLCD4 (126000864): 1-phosphatidylinositol 4,5-bisphosphate phosphodiesterase delta-4 [K05857; EC 3.1.4.11]
* PLCD3 (126000994): 1-phosphatidylinositol 4,5-bisphosphate phosphodiesterase delta-3 [K05857; EC 3.1.4.11]
* NFATC4 (126001031): nuclear factor of activated T-cells, cytoplasmic 4 isoform X1 [K17334]
* LTB4R2 (126001036): leukotriene B4 receptor 2 [K04297]
* ADCY4 (126001049): adenylate cyclase type 4 [K08044; EC 4.6.1.1]
* FGF10 (126001075): fibroblast growth factor 10 [K04358]
* P2RX2 (126001088): P2X purinoceptor 2 [K05216]
* ADCY9 (126001221): adenylate cyclase type 9 [K08049; EC 4.6.1.1]
* GRIN2A (126001222): glutamate receptor ionotropic, NMDA 2A [K05209]
* 126001307: calmodulin-1-like [K02183]
* CAMK4 (126001942): calcium/calmodulin-dependent protein kinase type IV [K05869; EC 2.7.11.17]
* HTR2B (126002075): 5-hydroxytryptamine receptor 2B [K04157]
* GRIN2C (126003291): glutamate receptor ionotropic, NMDA 2C [K05211]
* PPP3CC (126003300): serine/threonine-protein phosphatase 2B catalytic subunit gamma isoform [K04348; EC 3.1.3.16]
* ADRA1A (126003304): alpha-1A adrenergic receptor [K04135]
* FGF17 (126003322): fibroblast growth factor 17 isoform X1 [K04358]
* 126003391: voltage-dependent anion-selective channel protein 3 [K15041]
* PDGFC (126003432): platelet-derived growth factor C [K05450]
* 126003511: guanine nucleotide-binding protein G(q) subunit alpha [K04634]
* GNA14 (126003512): guanine nucleotide-binding protein subunit alpha-14 [K04636]
* BDKRB2 (126003583): B2 bradykinin receptor [K03916]
* BDKRB1 (126003591): B1 bradykinin receptor [K03915]
* CALM1 (126003621): calmodulin-1 [K02183]
* CAMK1G (126003641): calcium/calmodulin-dependent protein kinase type 1G [K08794; EC 2.7.11.17]
* GRIN3A (126003686): glutamate receptor ionotropic, NMDA 3A [K05213]
* EDNRA (126003741): endothelin-1 receptor [K04197]
* GNAL (126003743): guanine nucleotide-binding protein G(olf) subunit alpha [K04633]
* SLC25A31 (126003777): ADP/ATP translocase 4 [K05863]
* FGF2 (126003833): fibroblast growth factor 2 [K18497]
* SLC8A3 (126003977): sodium/calcium exchanger 3 isoform X1 [K05849]
* ATP2B4 (126004171): plasma membrane calcium-transporting ATPase 4 isoform X1 [K05850; EC 7.2.2.10]
* NTRK2 (126004189): BDNF/NT-3 growth factors receptor isoform X1 [K04360; EC 2.7.10.1]
* CACNA1S (126004344): voltage-dependent L-type calcium channel subunit alpha-1S [K04857]
* AVPR1B (126004384): vasopressin V1b receptor [K04227]
* MET (126004843): hepatocyte growth factor receptor isoform X1 [K05099; EC 2.7.10.1]
* MCOLN2 (126005929): mucolipin-2 [K04993]
* PRKACB (126005939): cAMP-dependent protein kinase catalytic subunit beta isoform X1 [K04345; EC 2.7.11.11]
* MCOLN3 (126005960): mucolipin-3 [K04994]
* PLN (126006047): cardiac phospholamban [K05852]
* PTK2B (126006104): LOW QUALITY PROTEIN: protein-tyrosine kinase 2-beta [K05871; EC 2.7.10.2]
* PTGFR (126006125): LOW QUALITY PROTEIN: prostaglandin F2-alpha receptor [K04262]
* CACNA1I (126006357): LOW QUALITY PROTEIN: voltage-dependent T-type calcium channel subunit alpha-1I [K04856]
* PDGFB (126006376): platelet-derived growth factor subunit B [K17386]
* PDGFRB (126006402): platelet-derived growth factor receptor beta [K05089; EC 2.7.10.1]
* FGFR1 (126006406): fibroblast growth factor receptor 1 isoform X1 [K04362; EC 2.7.10.1]
* CAMK2A (126006428): calcium/calmodulin-dependent protein kinase type II subunit alpha isoform X1 [K04515; EC 2.7.11.17]
* VDAC3 (126006491): voltage-dependent anion-selective channel protein 3 [K15041]
* HTR6 (126006568): 5-hydroxytryptamine receptor 6 [K04162]
* PTGER3 (126006578): prostaglandin E2 receptor EP3 subtype isoform X1 [K04260]
* FGF6 (126006634): LOW QUALITY PROTEIN: fibroblast growth factor 6 [K04358]
* SLC25A4 (126006857): ADP/ATP translocase 1 [K05863]
* FGF20 (126006877): fibroblast growth factor 20 [K04358]
* FGF23 (126006944): fibroblast growth factor 23 [K22428]
* TRDN (126007138): triadin [K23449]
* VEGFC (126007180): vascular endothelial growth factor C [K05449]
* ADRB3 (126007252): LOW QUALITY PROTEIN: beta-3 adrenergic receptor [K04143]
* HGF (126008496): hepatocyte growth factor isoform X1 [K05460]
* CACNA1G (126008536): voltage-dependent T-type calcium channel subunit alpha-1G isoform X1 [K04854]
* 126008870: 5-hydroxytryptamine receptor 5 [K04161]
* PDE1A (126009193): dual specificity calcium/calmodulin-dependent 3',5'-cyclic nucleotide phosphodiesterase 1A [K13755; EC 3.1.4.17]
* CXCR4 (126009206): C-X-C chemokine receptor type 4 [K04189]
* TRHR (126009459): thyrotropin-releasing hormone receptor [K04282]
* CHRM2 (126011169): muscarinic acetylcholine receptor M2 [K04130]
* PTAFR (126011191): platelet-activating factor receptor [K04279]
* ADRA1B (126011895): alpha-1B adrenergic receptor [K04136]
* FGF18 (126011901): fibroblast growth factor 18 [K04358]
* HRH2 (126011954): histamine H2 receptor [K04150]
* FGFR4 (126012016): fibroblast growth factor receptor 4 [K05095; EC 2.7.10.1]
* DRD1 (126012227): D(1A) dopamine receptor [K04144]
* PPP3R2 (126012641): calcineurin subunit B type 2 [K06268]
* CACNA1D (126013230): LOW QUALITY PROTEIN: voltage-dependent L-type calcium channel subunit alpha-1D [K04851]
* 126013297: calmodulin-like protein 3 [K02183]
* 126013298: calmodulin-4-like [K02183]
* GNAS (126013317): LOW QUALITY PROTEIN: guanine nucleotide-binding protein G(s) subunit alpha [K04632]
* 126013337: neuroendocrine secretory protein 55-like [K04632]
* ITPKB (126013368): inositol-trisphosphate 3-kinase B [K00911; EC 2.7.1.127]
* CACNA1E (126013529): voltage-dependent R-type calcium channel subunit alpha-1E [K04852]
* ADORA2B (126013733): adenosine receptor A2b [K04267]
* CAMK1D (126013881): calcium/calmodulin-dependent protein kinase type 1D isoform X1 [K08794; EC 2.7.11.17]
* NTSR1 (126013891): neurotensin receptor type 1 [K04211]
* EGFR (126013961): epidermal growth factor receptor [K04361; EC 2.7.10.1]
* MST1 (126014034): hepatocyte growth factor-like protein isoform X1 [K23441]
* ERLN (126014104): small integral membrane protein 6 [K26468]
* CASQ1 (126014134): calsequestrin-1 [K23468]
* TNNC1 (126014140): troponin C, slow skeletal and cardiac muscles [K05865]
* MST1R (126014417): LOW QUALITY PROTEIN: macrophage-stimulating protein receptor [K05100; EC 2.7.10.1]
* FGF9 (126015702): fibroblast growth factor 9 [K04358]
* FLT4 (126015747): vascular endothelial growth factor receptor 3 [K05097; EC 2.7.10.1]
* 126015875: immunoglobulin alpha-2 heavy chain-like [K06856]
* FLT1 (126015921): vascular endothelial growth factor receptor 1 [K05096; EC 2.7.10.1]
* CALML4 (126015982): calmodulin-like protein 4 [K02183]
* PDGFD (126016055): platelet-derived growth factor D isoform X1 [K05450]
* SLN (126016073): sarcolipin [K22642]
* EDNRB (126016177): endothelin receptor type B [K04198]
* HTR2A (126016231): 5-hydroxytryptamine receptor 2A isoform X1 [K04157]
* CYSLTR2 (126016247): cysteinyl leukotriene receptor 2 [K04323]
* ERBB2 (126016368): receptor tyrosine-protein kinase erbB-2 [K05083; EC 2.7.10.1]
* PLCG1 (126017276): 1-phosphatidylinositol 4,5-bisphosphate phosphodiesterase gamma-1 isoform X1 [K01116; EC 3.1.4.11]
* PLCB1 (126017277): 1-phosphatidylinositol 4,5-bisphosphate phosphodiesterase beta-1 isoform X1 [K05858; EC 3.1.4.11]
* PRKCA (126017297): protein kinase C alpha type [K02677; EC 2.7.11.13]
* ADRA1D (126017327): alpha-1D adrenergic receptor [K04137]
* MYLK2 (126017569): myosin light chain kinase 2, skeletal/cardiac muscle [K00907; EC 2.7.11.18]
* PLCB3 (126017588): 1-phosphatidylinositol 4,5-bisphosphate phosphodiesterase beta-3 [K05858; EC 3.1.4.11]
* CHRM1 (126017649): muscarinic acetylcholine receptor M1 [K04129]
* P2RX3 (126017696): P2X purinoceptor 3 [K05217]
* VEGFB (126017939): vascular endothelial growth factor B isoform X1 [K16858]
* PLCB4 (126018105): 1-phosphatidylinositol 4,5-bisphosphate phosphodiesterase beta-4 isoform X1 [K05858; EC 3.1.4.11]
* CCKBR (126018162): gastrin/cholecystokinin type B receptor [K04195]
* STIM1 (126018349): stromal interaction molecule 1 isoform X1 [K16059]
* TNNC2 (126018393): troponin C, skeletal muscle [K12042]
* 126018395: thyrotropin-releasing hormone receptor [K04282]
* TPCN2 (126018799): two pore channel protein 2 [K14077]
* FGF19 (126018800): fibroblast growth factor 19 [K22603]
* FGF3 (126018801): fibroblast growth factor 3 [K04358]
* FGF4 (126019083): fibroblast growth factor 4 [K04358]
* GRM5 (126019119): metabotropic glutamate receptor 5 isoform X1 [K04604]
* NFATC2 (126019129): nuclear factor of activated T-cells, cytoplasmic 2 [K17332]
* FGF7 (126020032): fibroblast growth factor 7 [K04358]
* ITPKA (126020235): inositol-trisphosphate 3-kinase A [K00911; EC 2.7.1.127]
* NFATC1 (126020311): nuclear factor of activated T-cells, cytoplasmic 1 [K04446]
* NTRK1 (126020472): high affinity nerve growth factor receptor isoform X1 [K03176; EC 2.7.10.1]
* 126020481: aspartyl/asparaginyl beta-hydroxylase-like isoform X1 [K00476; EC 1.14.11.16]
* CACNA1B (126020490): voltage-dependent N-type calcium channel subunit alpha-1B [K04849]
* ATP2A3 (126020656): sarcoplasmic/endoplasmic reticulum calcium ATPase 3 [K05853; EC 7.2.2.10]
* GRIN1 (126020805): LOW QUALITY PROTEIN: glutamate receptor ionotropic, NMDA 1 [K05208]
* P2RX5 (126020857): P2X purinoceptor 5 [K05219]
* P2RX1 (126021011): P2X purinoceptor 1 [K05215]
* NOS3 (126021768): nitric oxide synthase, endothelial [K13242; EC 1.14.13.39]
* 126021825: neuronal acetylcholine receptor subunit alpha-7 isoform X1 [K04809]
* PLCZ1 (126022028): 1-phosphatidylinositol 4,5-bisphosphate phosphodiesterase zeta-1 [K05861; EC 3.1.4.11]
* AVPR1A (126022173): vasopressin V1a receptor [K04226]
* CACNA1C (126022196): voltage-dependent L-type calcium channel subunit alpha-1C [K04850]
* NTRK3 (126022364): NT-3 growth factor receptor isoform X1 [K05101; EC 2.7.10.1]
* GRIN2B (126022424): glutamate receptor ionotropic, NMDA 2B [K05210]
* PDE1B (126022490): dual specificity calcium/calmodulin-dependent 3',5'-cyclic nucleotide phosphodiesterase 1B isoform X1 [K13755; EC 3.1.4.17]
* ATP2B1 (126022729): plasma membrane calcium-transporting ATPase 1 isoform X1 [K05850; EC 7.2.2.10]
* ITPR2 (126022840): LOW QUALITY PROTEIN: inositol 1,4,5-trisphosphate receptor type 2 [K04959]
* ERBB3 (126022960): receptor tyrosine-protein kinase erbB-3 [K05084; EC 2.7.10.1]
* ERBB4 (126023244): receptor tyrosine-protein kinase erbB-4 [K05085; EC 2.7.10.1]
* SLC8A1 (126023867): sodium/calcium exchanger 1 isoform X1 [K05849]
* LHCGR (126023931): lutropin-choriogonadotropic hormone receptor [K04248]
* CALM2 (126023953): calmodulin-2 [K02183]
* ADCY3 (126024026): adenylate cyclase type 3 [K08043; EC 4.6.1.1]
* 126024144: voltage-dependent anion-selective channel protein 3-like [K15041]
* TACR1 (126024424): substance-P receptor [K04222]
* PLCB2 (126024570): 1-phosphatidylinositol 4,5-bisphosphate phosphodiesterase beta-2 [K05858; EC 3.1.4.11]
* PPP3R1 (126024674): calcineurin subunit B type 1 [K06268]
* TGFA (126024677): protransforming growth factor alpha [K08774]
* ADRB2 (126024759): beta-2 adrenergic receptor [K04142]
* HTR4 (126024785): LOW QUALITY PROTEIN: 5-hydroxytryptamine receptor 4 [K04160]
* PDE1C (126025476): dual specificity calcium/calmodulin-dependent 3',5'-cyclic nucleotide phosphodiesterase 1C [K13755; EC 3.1.4.17]
* HTR5A (126025486): 5-hydroxytryptamine receptor 5A [K04161]
* AGTR1 (126025545): type-1 angiotensin II receptor [K04166]
* MYLK (126026245): myosin light chain kinase, smooth muscle [K00907; EC 2.7.11.18]
* ADCY7 (126027080): adenylate cyclase type 7 [K08047; EC 4.6.1.1]
* PHKB (126027251): phosphorylase b kinase regulatory subunit beta [K07190]
* PLCG2 (126027269): 1-phosphatidylinositol 4,5-bisphosphate phosphodiesterase gamma-2 [K05859; EC 3.1.4.11]
* GRIN2D (126027310): glutamate receptor ionotropic, NMDA 2D [K05212]
* SPHK2 (126027311): sphingosine kinase 2 [K04718; EC 2.7.1.91]
* NFATC3 (126027342): nuclear factor of activated T-cells, cytoplasmic 3 isoform X1 [K17333]
* TACR3 (126027551): neuromedin-K receptor [K04224]
* EGF (126027570): pro-epidermal growth factor [K04357]
* 126027649: voltage-dependent anion-selective channel protein 2 [K15040]
* VDAC1 (126027768): voltage-dependent anion-selective channel protein 1 [K05862]
* PPP3CA (126027877): protein phosphatase 3 catalytic subunit alpha isoform X1 [K04348; EC 3.1.3.16]
* CAMK2D (126027880): calcium/calmodulin-dependent protein kinase type II subunit delta isoform X1 [K04515; EC 2.7.11.17]
* FGF1 (126027928): fibroblast growth factor 1 [K18496]
* ARLN (126027945): uncharacterized protein C4orf3 homolog [K26467]
* PRKCG (126027978): protein kinase C gamma type [K19663; EC 2.7.11.13]
* SLC8A2 (126028196): sodium/calcium exchanger 2 [K05849]
* 126028224: protein phosphatase 3 catalytic subunit alpha-like [K04348; EC 3.1.3.16]
* CALM3 (126028268): calmodulin-3 [K02183]
* MYLK3 (126028397): myosin light chain kinase 3 [K00907; EC 2.7.11.18]
* RYR1 (126028507): ryanodine receptor 1 [K04961]
* ITPKC (126028539): inositol-trisphosphate 3-kinase C [K00911; EC 2.7.1.127]
* FGF21 (126028612): fibroblast growth factor 21 [K22429]
* HRC (126028617): sarcoplasmic reticulum histidine-rich calcium-binding protein [K23450]
* ATP2A1 (126029517): sarcoplasmic/endoplasmic reticulum calcium ATPase 1 [K05853; EC 7.2.2.10]
* ORAI2 (126029580): protein orai-2 isoform X1 [K16057]
* 126029708: calcium/calmodulin-dependent protein kinase type 1-like [K08794; EC 2.7.11.17]
* ADCY1 (126029834): adenylate cyclase type 1 [K08041; EC 4.6.1.1]
* MCU (126029847): calcium uniporter protein, mitochondrial [K20858]
* CACNA1A (126030243): voltage-dependent P/Q-type calcium channel subunit alpha-1A isoform X1 [K04344]
* PTGER1 (126030326): prostaglandin E2 receptor EP1 subtype [K04258]
* PRKACA (126030328): cAMP-dependent protein kinase catalytic subunit alpha [K04345; EC 2.7.11.11]
* GNA11 (126030452): guanine nucleotide-binding protein subunit alpha-11 [K04635]
* GNA15 (126030453): guanine nucleotide-binding protein subunit alpha-15 [K04637]
* TBXA2R (126030454): thromboxane A2 receptor [K04264]
* PDGFA (126030482): platelet-derived growth factor subunit A isoform X1 [K04359]
* FGF22 (126030532): fibroblast growth factor 22 [K04358]
* ATP2A2 (126030555): sarcoplasmic/endoplasmic reticulum calcium ATPase 2 [K05853; EC 7.2.2.10]
* TPCN1 (126030565): two pore channel protein 1 [K16896]
* P2RX4 (126030608): P2X purinoceptor 4 [K05218]
* NOS1 (126030681): nitric oxide synthase, brain [K13240; EC 1.14.13.39]
* P2RX7 (126030687): P2X purinoceptor 7 [K05220]
* NOS2 (126030732): nitric oxide synthase, inducible [K13241; EC 1.14.13.39]
* CHRM3 (126030742): muscarinic acetylcholine receptor M3 [K04131]
* RYR2 (126030795): ryanodine receptor 2 [K04962]
* GRIN3B (126030820): glutamate receptor ionotropic, NMDA 3B [K05214]
* PRKCB (126030861): protein kinase C beta type isoform X1 [K19662; EC 2.7.11.13]
* CAMK2G (126030871): calcium/calmodulin-dependent protein kinase type II subunit gamma isoform X1 [K04515; EC 2.7.11.17]
* PPP3CB (126030882): serine/threonine-protein phosphatase 2B catalytic subunit beta isoform isoform X1 [K04348; EC 3.1.3.16]
* PHKG2 (126030904): phosphorylase b kinase gamma catalytic chain, liver/testis isoform [K00871; EC 2.7.11.19]
* ORAI3 (126030927): protein orai-3 [K16058]
* VDAC2 (126030929): voltage-dependent anion-selective channel protein 2 [K15040]
* GRM1 (126031051): metabotropic glutamate receptor 1 [K04603]
* MCOLN1 (126031142): mucolipin-1 [K04992]
* PHKG1 (126031238): phosphorylase b kinase gamma catalytic chain, skeletal muscle/heart isoform [K00871; EC 2.7.11.19]
* 126031280: calmodulin-1-like [K02183]
* CAMK2B (126031368): calcium/calmodulin-dependent protein kinase type II subunit beta isoform X1 [K04515; EC 2.7.11.17]
* PPIF (126031392): peptidyl-prolyl cis-trans isomerase F, mitochondrial isoform X1 [K09565; EC 5.2.1.8]
* CHRM5 (126032087): muscarinic acetylcholine receptor M5 [K04133]
* FGFR3 (126032236): fibroblast growth factor receptor 3 [K05094; EC 2.7.10.1]
* KDR (126032296): vascular endothelial growth factor receptor 2 [K05098; EC 2.7.10.1]
* CD38 (126032312): ADP-ribosyl cyclase/cyclic ADP-ribose hydrolase 1 [K01242; EC 3.2.2.6, 2.4.99.20]
* CCKAR (126032353): cholecystokinin receptor type A [K04194]
* PDGFRA (126032431): platelet-derived growth factor receptor alpha [K04363; EC 2.7.10.1]
* RYR3 (126032552): ryanodine receptor 3 [K04963]
* STIM2 (126032579): LOW QUALITY PROTEIN: stromal interaction molecule 2 [K18196]
* FGF5 (126032628): fibroblast growth factor 5 [K04358]
* MRLN (126033558): myoregulin [K22643]
* ADORA2A (126033693): adenosine receptor A2a [K04266]
* P2RX6 (126033697): P2X purinoceptor 6 [K05221]
* PLCE1 (126033783): 1-phosphatidylinositol 4,5-bisphosphate phosphodiesterase epsilon-1 [K05860; EC 3.1.4.11]

## Compounds on the reference map, across all species
ATP; NADH; Calcium cation; Diacylglycerol; 3',5'-Cyclic AMP; D-myo-Inositol 1,4,5-trisphosphate; Sodium cation; Sphingosine 1-phosphate; 1-Phosphatidyl-1D-myo-inositol 3,5-bisphosphate; Cyclic ADP-ribose; Nicotinic acid adenine dinucleotide phosphate

This pathway is Calcium signaling pathway - Suncus etruscus (white-toothed pygmy shrew).
KEGG pathway setr04020
Class: Environmental Information Processing > Signal transduction

Ca2+ that enters the cell from the outside is a principal source of signal Ca2+. Entry of Ca2+ is driven by the presence of a large electrochemical gradient across the plasma membrane. Cells use this external source of signal Ca2+ by activating various entry channels with widely different properties. The voltage-operated channels (VOCs) are found in excitable cells and generate the rapid Ca2+ fluxes that control fast cellular processes. There are many other Ca2+-entry channels, such as the receptor-operated channels (ROCs), for example the NMDA (N-methyl-D-aspartate) receptors (NMDARs) that respond to glutamate. There also are second-messenger-operated channels (SMOCs) and store-operated channels (SOCs). The other principal source of Ca2+ for signalling is the internal stores that are located primarily in the endoplasmic/sarcoplasmic reticulum (ER/SR), in which inositol-1,4,5-trisphosphate receptors (IP3Rs) or ryanodine receptors (RYRs) regulate the release of Ca2+. The principal activator of these channels is Ca2+ itself and this process of Ca2+-induced Ca2+ release is central to the mechanism of Ca2+ signalling. Various second messengers or modulators also control the release of Ca2+. IP3, which is generated by pathways using different isoforms of phospholipase C (PLCbeta, delta, epsilon, gamma and zeta), regulates the IP3Rs. Cyclic ADP-ribose (cADPR) releases Ca2+ via RYRs. Nicotinic acid adenine dinucleotide phosphate (NAADP) may activate a distinct Ca2+ release mechanism on separate acidic Ca2+ stores. Ca2+ release via the NAADP-sensitive mechanism may also feedback onto either RYRs or IP3Rs. cADPR and NAADP are generated by CD38. This enzyme might be sensitive to the cellular metabolism, as ATP and NADH inhibit it. The influx of Ca2+ from the environment or release from internal stores causes a very rapid and dramatic increase in cytoplasmic calcium concentration, which has been widely exploited for signal transduction. Some proteins, such as troponin C (TnC) involved in muscle contraction, directly bind to and sense Ca2+. However, in other cases Ca2+ is sensed through intermediate calcium sensors such as calmodulin (CALM).

## Related pathways
* MAPK signaling pathway; Phosphatidylinositol signaling system; Apoptosis; Long-term potentiation; Long-term depression
